MapMan bin: Protein biosynthesis > translation initiation > Pre-Initiation Complex (PIC) module > eIF1 PIC assembly factor activity
Species: Zoysia japonica ssp. nagirizaki
Database: MapMan bin assignment (PLAZA 5.0)
Identifier: 17.4.1.1
Parent bin: Protein biosynthesis > translation initiation > Pre-Initiation Complex (PIC) module
Child terms with annotated genes: Protein biosynthesis > translation initiation > Pre-Initiation Complex (PIC) module > eIF1 PIC assembly factor activity > assembly factor (eIF1) (5); Protein biosynthesis > translation initiation > Pre-Initiation Complex (PIC) module > eIF1 PIC assembly factor activity > assembly factor (eIF1A) (2)

Protein biosynthesis > translation initiation > Pre-Initiation Complex (PIC) module > eIF1 PIC assembly factor activity > assembly factor (eIF1) (5):
Zjn_sc00004.1.g10660.1.am.mk Zjn_sc00009.1.g09610.1.sm.mkhc Zjn_sc00012.1.g08190.1.am.mkhc Zjn_sc00023.1.g03830.1.sm.mk Zjn_sc00027.1.g05780.1.sm.mkhc

Protein biosynthesis > translation initiation > Pre-Initiation Complex (PIC) module > eIF1 PIC assembly factor activity > assembly factor (eIF1A) (2):
Zjn_sc00050.1.g02770.1.am.mk, Zjn_sc00107.1.g01000.1.sm.mk
